Pentose phosphate pathway in Bradyrhizobium shewense

Class: Carbohydrate degradation. Proteins placed by automatic annotation (unreviewed entries).

Sub-pathway: D-ribose 5-phosphate from D-ribulose 5-phosphate (non-oxidative stage)
Step 1 of 1: ribose-5-phosphate isomerase (EC 5.3.1.6). Genes: rpiA (GA0061098_10028, A0A1C3UIP6)
  aldehydo-D-ribose 5-phosphate = D-ribulose 5-phosphate [RHEA:14657]

Sub-pathway: D-glyceraldehyde 3-phosphate and beta-D-fructose 6-phosphate from D-ribose 5-phosphate and D-xylulose 5-phosphate (non-oxidative stage)
Step 2 of 3: transaldolase (EC 2.2.1.2). Genes: tal (GA0061098_1011259, A0A1C3X2Z6)
  D-sedoheptulose 7-phosphate + D-glyceraldehyde 3-phosphate = D-erythrose 4-phosphate + beta-D-fructose 6-phosphate [RHEA:17053]

Sub-pathway: D-ribulose 5-phosphate from D-glucose 6-phosphate (oxidative stage)
Step 1 of 3: glucose-6-phosphate dehydrogenase (NADP(+)) (EC 1.1.1.49); glucose-6-phosphate dehydrogenase [NAD(P)(+)] (EC 1.1.1.363). Genes: zwf (GA0061098_1011257, A0A1C3X2Y6)
  D-glucose 6-phosphate + NADP(+) = 6-phospho-D-glucono-1,5-lactone + NADPH + H(+) [RHEA:15841]
Step 2 of 3: 6-phosphogluconolactonase (EC 3.1.1.31). Genes: pgl (GA0061098_1011256, A0A1C3X2V8)
  6-phospho-D-glucono-1,5-lactone + H2O = 6-phospho-D-gluconate + H(+) [RHEA:12556]

Not placed at a step:
Other members. Genes: GA0061098_1011258 (A0A1C3X2X4)
